Protein homeostasis > ubiquitin-proteasome system > ubiquitin-fold protein deconjugation > RUB deconjugation > deneddylase activities
Zea mays, MapMan bin assignment (MapMan store resource 537)

Identifier: 19.2.3.3.2
Parent bin: Protein homeostasis > ubiquitin-proteasome system > ubiquitin-fold protein deconjugation > RUB deconjugation
Child terms with annotated genes: Protein homeostasis > ubiquitin-proteasome system > ubiquitin-fold protein deconjugation > RUB deconjugation > deneddylase activities > hydrolase (UCH1/2) (3); Protein homeostasis > ubiquitin-proteasome system > ubiquitin-fold protein deconjugation > RUB deconjugation > deneddylase activities > hydrolase (UCH3) (3); Protein homeostasis > ubiquitin-proteasome system > ubiquitin-fold protein deconjugation > RUB deconjugation > deneddylase activities > deneddylase (DEN1) (1)

Protein homeostasis > ubiquitin-proteasome system > ubiquitin-fold protein deconjugation > RUB deconjugation > deneddylase activities > hydrolase (UCH1/2) (3):
- LOC100191319 (uncharacterized LOC100191319)
- LOC103653253 (ubiquitin carboxyl-terminal hydrolase 2)
- LOC100382000 (uncharacterized LOC100382000)

Protein homeostasis > ubiquitin-proteasome system > ubiquitin-fold protein deconjugation > RUB deconjugation > deneddylase activities > hydrolase (UCH3) (3):
LOC100272329, LOC100381623, LOC100282795

Protein homeostasis > ubiquitin-proteasome system > ubiquitin-fold protein deconjugation > RUB deconjugation > deneddylase activities > deneddylase (DEN1) (1):
LOC103641153
